# Dorso-ventral axis formation - Oncorhynchus clarkii lewisi (westslope cutthroat trout)
KEGG pathway ocla04320
Organism: Oncorhynchus clarkii lewisi (westslope cutthroat trout) (Eukaryotes > Animals > Fishes > other Teleostei)
Genes are placed on KEGG's reference pathway by orthology. The organism may not use every step.
Class: Organismal Systems > Development and regeneration

Interactions and regulation (reference wiring, genes placed by orthology)
* 139367016 [EGFR] group (139367016 [EGFR], 139376202 [EGFR], 139386810 [EGFR], 139420209 [EGFR]) activates 139364923 [GRB2]/139424553 [GRB2].
* 139370582 [SOS]/139383407 [SOS] binds 139364923 [GRB2]/139424553 [GRB2].
* 139402168 [KRAS] binds 139364923 [GRB2]/139424553 [GRB2].
* 139402168 [KRAS] activates 139394699 [BRAF]/139395874 [BRAF].
* 139394699 [BRAF]/139395874 [BRAF] phosphorylates map2k1.
* map2k1 phosphorylates 139389479 [ERK] group (139389479 [ERK], 139406861 [ERK], 139410546 [ERK], 139420976 [ERK]).
* 139389479 [ERK] group phosphorylates 139383189 [ETS1].
* 139389479 [ERK] group inhibits etv7/139378581 [ETV6_7].

Genes
* 139381607: formin-2-like [K02184]
* 139401811: formin-2-like [K02184]
* 139411221: formin-2-like [K02184]
* 139412201: formin-2-like isoform X1 [K02184]
* 139383189: protein c-ets-1-B isoform X1 [K02678]
* 139370582: son of sevenless homolog 1-like isoform X1 [K03099]
* 139383407: son of sevenless homolog 2-like [K03099]
* 139378581: transcription factor ETV6-like isoform X1 [K03211]
* etv7 (139417445): transcription factor ETV7 [K03211]
* 139367016: melanoma receptor tyrosine-protein kinase-like [K04361; EC 2.7.10.1]
* 139376202: epidermal growth factor receptor-like isoform X1 [K04361; EC 2.7.10.1]
* 139386810: epidermal growth factor receptor-like [K04361; EC 2.7.10.1]
* 139420209: melanoma receptor tyrosine-protein kinase-like [K04361; EC 2.7.10.1]
* 139364923: growth factor receptor-bound protein 2-like [K04364]
* 139424553: growth factor receptor-bound protein 2-like [K04364]
* 139394699: serine/threonine-protein kinase B-raf-like isoform X1 [K04365; EC 2.7.11.1]
* 139395874: serine/threonine-protein kinase B-raf-like isoform X1 [K04365; EC 2.7.11.1]
* map2k1 (139406296): dual specificity mitogen-activated protein kinase kinase 1 [K04368; EC 2.7.12.2]
* 139389479: mitogen-activated protein kinase 1-like [K04371; EC 2.7.11.24]
* 139406861: mitogen-activated protein kinase 1-like [K04371; EC 2.7.11.24]
* 139410546: mitogen-activated protein kinase 1 [K04371; EC 2.7.11.24]
* 139420976: mitogen-activated protein kinase 1-like [K04371; EC 2.7.11.24]
* 139402168: GTPase KRas-like [K07827]
* notch2 (139409221): neurogenic locus notch homolog protein 2 [K20994]
